# Protein processing in endoplasmic reticulum - Thermothelomyces thermophilus
KEGG pathway mtm04141
Organism: Thermothelomyces thermophilus (Eukaryotes > Fungi > Ascomycetes > Sordariomycetes)
Derived from the reference map by orthology, which does not show that the pathway is active here.
Class: Genetic Information Processing > Folding, sorting and degradation

[Interactions and regulation (reference wiring, genes placed by orthology)]
  MYCTH_2306744 [SEC13]/MYCTH_2311970 [SEC31] binds MYCTH_2300729 [SEC23]/MYCTH_2308649 [SEC24]/MYCTH_2309166 [SEC24] and MYCTH_2079774 [SAR1].
  MYCTH_2313331 [ERO1LB] activates MYCTH_2296005 [PDIA1] group (MYCTH_2296005 [PDIA1], MYCTH_2295433 [PDIA6], MYCTH_2300901 [PDIA6], MYCTH_2310028 [EPS1]).
  MYCTH_2294574 [BCAP31] binds MYCTH_2314691 [SEC61A]/MYCTH_2073127 [SEC61B]/MYCTH_87328 [SEC61G].
  MYCTH_2302839 [UBXN1_4]/MYCTH_2301702 [NSFL1C] binds MYCTH_2304464 [VCP].
  MYCTH_2296798 [NPLOC4] binds MYCTH_2304464 [VCP] and MYCTH_2121561 [UFD1].

[Genes]
  MYCTH_2314691: hypothetical protein [K10956]
  MYCTH_2073127: hypothetical protein [K09481]
  MYCTH_87328: hypothetical protein [K07342]
  MYCTH_2310016: hypothetical protein [K12275]
  MYCTH_2303597: hypothetical protein [K09540]
  MYCTH_2295750: hypothetical protein [K12666]
  MYCTH_2294104: hypothetical protein [K12667]
  MYCTH_2307463: hypothetical protein [K12669]
  MYCTH_2297768: hypothetical protein [K12670]
  MYCTH_2316572: hypothetical protein [K00730]
  MYCTH_2088816: glycosyltransferase family 66 protein [K07151; EC 2.4.99.18]
  MYCTH_2302289: glycoside hydrolase family 63 protein [K01228; EC 3.2.1.106]
  MYCTH_2296861: hypothetical protein [K14001]
  MYCTH_2312968: hypothetical protein [K09486]
  MYCTH_2315513: glucose-regulated protein [K09490; EC 5.6.1.10]
  MYCTH_2309125: hypothetical protein [K09523]
  MYCTH_2302852: hypothetical protein [K14002]
  MYCTH_2301053: glycoside hydrolase family 31 protein [K05546; EC 3.2.1.207]
  MYCTH_2307289: hypothetical protein [K08288]
  MYCTH_2295005: hypothetical protein [K08054]
  MYCTH_2310830: glycoside hydrolase family 47 protein [K01230; EC 3.2.1.113]
  MYCTH_2296171: glycoside hydrolase family 47 protein [K01230; EC 3.2.1.113]
  MYCTH_2139585: glycoside hydrolase family 47 protein [K01230; EC 3.2.1.113]
  MYCTH_2308771: glycoside hydrolase family 47 protein [K01230; EC 3.2.1.113]
  MYCTH_2301771: glycoside hydrolase family 47 protein [K01230; EC 3.2.1.113]
  MYCTH_2313159: glycoside hydrolase family 47 protein [K01230; EC 3.2.1.113]
  MYCTH_2294863: glycoside hydrolase family 47 protein [K23741; EC 3.2.1.209]
  MYCTH_2304079: hypothetical protein [K10082]
  MYCTH_2304302: hypothetical protein [K10080]
  MYCTH_2079774: hypothetical protein [K07953; EC 3.6.5.-]
  MYCTH_2306744: hypothetical protein [K14004]
  MYCTH_2311970: hypothetical protein [K14005]
  MYCTH_2300729: hypothetical protein [K14006]
  MYCTH_2308649: hypothetical protein [K14007]
  MYCTH_2309166: hypothetical protein [K14007]
  MYCTH_2309354: glycosyltransferase family 24 protein [K11718; EC 2.4.1.-]
  MYCTH_2296005: protein disulfide isomerase [K09580; EC 5.3.4.1]
  MYCTH_2295433: hypothetical protein [K09584; EC 5.3.4.1]
  MYCTH_2300901: hypothetical protein [K09584; EC 5.3.4.1]
  MYCTH_2310028: hypothetical protein [K13996; EC 5.3.4.1]
  MYCTH_2313331: hypothetical protein [K10976; EC 1.8.4.-]
  MYCTH_2313145: hypothetical protein [K10088]
  MYCTH_2294574: hypothetical protein [K14009]
  MYCTH_2304118: hypothetical protein [K13989]
  MYCTH_2300690: hypothetical protein [K13989]
  MYCTH_2302839: hypothetical protein [K24348]
  MYCTH_2301702: hypothetical protein [K14012]
  MYCTH_2304464: hypothetical protein [K13525]
  MYCTH_2296798: hypothetical protein [K14015]
  MYCTH_2121561: hypothetical protein [K14016]
  MYCTH_75824: hypothetical protein [K03283]
  MYCTH_112686: hypothetical protein [K03283]
  MYCTH_2088290: hypothetical protein [K09503]
  MYCTH_2304570: hypothetical protein [K09503]
  MYCTH_2311711: hypothetical protein [K09518]
  MYCTH_2133483: hypothetical protein [K04079]
  MYCTH_2057433: hypothetical protein [K09562]
  MYCTH_2309342: hypothetical protein [K13719; EC 3.1.2.-]
  MYCTH_2297201: hypothetical protein [K14018]
  MYCTH_80581: hypothetical protein [K10839]
  MYCTH_2294490: hypothetical protein [K04523]
  MYCTH_2294554: hypothetical protein [K01456; EC 3.5.1.52]
  MYCTH_2311698: hypothetical protein [K10597; EC 2.3.2.27]
  MYCTH_2299099: hypothetical protein [K03237]
  MYCTH_2308921: hypothetical protein [K08852; EC 2.7.11.1, 3.1.26.-]
  MYCTH_2306035: hypothetical protein [K10661; EC 2.3.2.27]
  MYCTH_2300782: hypothetical protein [K10578; EC 2.3.2.23]
  MYCTH_2315657: hypothetical protein [K04554; EC 2.3.2.23]
  MYCTH_2298354: hypothetical protein [K10575; EC 2.3.2.23]
  MYCTH_2301005: hypothetical protein [K04555; EC 2.3.2.23]
  MYCTH_2298958: hypothetical protein [K14022]
  MYCTH_2302045: hypothetical protein [K10601; EC 2.3.2.27]
  MYCTH_2295196: hypothetical protein [K14026]
  MYCTH_2310653: hypothetical protein [K09561; EC 2.3.2.27]
  MYCTH_2308798: hypothetical protein [K06689; EC 2.3.2.23]
  MYCTH_2304045: hypothetical protein [K03868; EC 2.3.2.32]
  MYCTH_2309854: hypothetical protein [K03347]
  MYCTH_2067166: hypothetical protein [K03094]
  MYCTH_2315211: hypothetical protein [K03094]
